# Mismatch repair - Staphylococcus hsinchuensis
KEGG pathway shsi03430
Organism: Staphylococcus hsinchuensis (Prokaryotes > Bacteria > Bacilli > Staphylococcus)
Genes are placed on KEGG's reference pathway by orthology. The organism may not use every step.
Only part of this genome's gene assignments is listed here.
Class: Genetic Information Processing > Replication and repair

[Genes]
* ligA (QQM35_10675): DNA ligase (NAD+) [K01972; EC 6.5.1.2]
* dnaN (QQM35_03230): DNA polymerase III subunit beta [K02338; EC 2.7.7.7]
* holA (QQM35_09060): DNA polymerase III subunit delta [K02340; EC 2.7.7.7]
* dnaX (QQM35_03870): DNA polymerase III subunit gamma/tau [K02343; EC 2.7.7.7]
* mutS (QQM35_07775): DNA mismatch repair protein MutS [K03555]
* mutL (QQM35_07780): DNA mismatch repair protein MutL [K03572]
* xseA (QQM35_08750): exodeoxyribonuclease VII large subunit [K03601; EC 3.1.11.6]
* QQM35_08745: exodeoxyribonuclease VII small subunit [K03602; EC 3.1.11.6]
* pcrA (QQM35_10680): ATP-dependent DNA helicase UvrD/PcrA/SRS2 [K03657; EC 5.6.2.4]
* recJ (QQM35_09305): single-stranded-DNA-specific exonuclease [K07462; EC 3.1.-.-]
